Citrate cycle (TCA cycle) - Corynebacterium argentoratense
KEGG pathway caz00020
Organism: Corynebacterium argentoratense (Prokaryotes > Bacteria > Actinomycetota > Corynebacterium)
Derived from the reference map by orthology, which does not show that the pathway is active here.
Class: Metabolism > Carbohydrate metabolism

[Citrate cycle (TCA cycle, Krebs cycle) (module M00009, complete in this genome)]
(1) Acetyl-CoA + Oxaloacetate <=> Citrate. Citrate + CoA <=> Acetyl-CoA + H2O + Oxaloacetate (R00351, EC 2.3.3.1). Catalysed by citrate synthase: gltA (CARG_02360).
(2) Citrate <=> Isocitrate. Citrate <=> cis-Aconitate + H2O (R01325, EC 4.2.1.3). Catalysed by aconitate hydratase A / 2-methylisocitrate dehydratase: CARG_04970. Then: Isocitrate <=> cis-Aconitate + H2O (R01900, EC 4.2.1.3). Catalysed by aconitate hydratase A / 2-methylisocitrate dehydratase: CARG_04970. Alternatively: Citrate <=> Isocitrate (R01324, EC 4.2.1.3). Catalysed by aconitate hydratase A / 2-methylisocitrate dehydratase: CARG_04970.
(3) Isocitrate => 2-Oxoglutarate. Isocitrate + NADP+ <=> Oxalosuccinate + NADPH + H+ (R01899, EC 1.1.1.42). Catalysed by isocitrate dehydrogenase: CARG_07840. Then: Oxalosuccinate <=> 2-Oxoglutarate + CO2 (R00268, EC 1.1.1.42). Catalysed by isocitrate dehydrogenase: CARG_07840. Alternatively: Isocitrate + NADP+ <=> 2-Oxoglutarate + CO2 + NADPH + H+ (R00267, EC 1.1.1.42). Catalysed by isocitrate dehydrogenase: CARG_07840.
(4) 2-Oxoglutarate + Enzyme N6-(lipoyl)lysine => [Dihydrolipoyllysine-residue succinyltransferase] S-succinyldihydrolipoyllysine. 2-Oxoglutarate + Thiamin diphosphate <=> 3-Carboxy-1-hydroxypropyl-ThPP + CO2 (R00621, EC 1.2.4.2). Catalysed by multifunctional 2-oxoglutarate metabolism enzyme: kgd (CARG_03780). Then: 3-Carboxy-1-hydroxypropyl-ThPP + Enzyme N6-(lipoyl)lysine <=> [Dihydrolipoyllysine-residue succinyltransferase] S-succinyldihydrolipoyllysine + Thiamin diphosphate (R03316, EC 1.2.4.2). Catalysed by multifunctional 2-oxoglutarate metabolism enzyme: kgd. Alternatively: 2-Oxoglutarate + Enzyme N6-(lipoyl)lysine <=> [Dihydrolipoyllysine-residue succinyltransferase] S-succinyldihydrolipoyllysine + CO2 (R01700, EC 1.2.4.2). Catalysed by multifunctional 2-oxoglutarate metabolism enzyme: kgd.
(5) [Dihydrolipoyllysine-residue succinyltransferase] S-succinyldihydrolipoyllysine <=> Succinyl-CoA + Enzyme N6-(dihydrolipoyl)lysine. Succinyl-CoA + Enzyme N6-(dihydrolipoyl)lysine <=> CoA + [Dihydrolipoyllysine-residue succinyltransferase] S-succinyldihydrolipoyllysine (R02570, EC 2.3.1.61). Catalysed by multifunctional 2-oxoglutarate metabolism enzyme: kgd.
(6) Enzyme N6-(dihydrolipoyl)lysine <=> Enzyme N6-(lipoyl)lysine. Enzyme N6-(dihydrolipoyl)lysine + NAD+ <=> Enzyme N6-(lipoyl)lysine + NADH + H+ (R07618, EC 1.8.1.4). Catalysed by dihydrolipoyl dehydrogenase: CARG_00790.
(7) Succinyl-CoA <=> Succinate. Succinyl-CoA + Acetate <=> Acetyl-CoA + Succinate (R10343, EC 2.8.3.18). Catalysed by succinyl-CoA:acetate CoA-transferase: CARG_08365.
(8) Succinate <=> Fumarate. Quinone + Succinate <=> Hydroquinone + Fumarate (R02164, EC 1.3.5.1). Catalysed by succinate dehydrogenase flavoprotein subunit: sdhA (CARG_00805); succinate dehydrogenase iron-sulfur subunit: CARG_00810; succinate dehydrogenase cytochrome b subunit: CARG_00800.
(9) Fumarate <=> (S)-Malate. (S)-Malate <=> Fumarate + H2O (R01082, EC 4.2.1.2). Catalysed by fumarate hydratase, class II: CARG_03490.
(10) (S)-Malate => Oxaloacetate. (S)-Malate + NAD+ <=> Oxaloacetate + NADH + H+ (R00342, EC 1.1.1.37). Catalysed by malate dehydrogenase: CARG_07565. Alternatively: (S)-Malate + Quinone <=> Oxaloacetate + Hydroquinone (R00361, EC 1.1.5.4). Catalysed by malate dehydrogenase (quinone): CARG_05940.

[Pyruvate oxidation, pyruvate => acetyl-CoA (module M00307, complete in this genome)]
(1) Pyruvate + Thiamin diphosphate => 2-(alpha-Hydroxyethyl)thiamine diphosphate. Pyruvate + Thiamin diphosphate <=> 2-(alpha-Hydroxyethyl)thiamine diphosphate + CO2 (R00014, EC 1.2.4.1). Catalysed by pyruvate dehydrogenase E1 component: CARG_07035.
(2) 2-(alpha-Hydroxyethyl)thiamine diphosphate + Enzyme N6-(lipoyl)lysine <=> [Dihydrolipoyllysine-residue acetyltransferase] S-acetyldihydrolipoyllysine + Thiamin diphosphate (R03270, EC 1.2.4.1). Catalysed by pyruvate dehydrogenase E1 component: CARG_07035.
(3) [Dihydrolipoyllysine-residue acetyltransferase] S-acetyldihydrolipoyllysine <=> Acetyl-CoA + Enzyme N6-(dihydrolipoyl)lysine. Acetyl-CoA + Enzyme N6-(dihydrolipoyl)lysine <=> CoA + [Dihydrolipoyllysine-residue acetyltransferase] S-acetyldihydrolipoyllysine (R02569, EC 2.3.1.12). Catalysed by pyruvate dehydrogenase E2 component (dihydrolipoyllysine-residue acetyltransferase): CARG_06875.
* Alternative to steps 1-3: Pyruvate => Acetyl-CoA. Pyruvate + CoA + NAD+ <=> Acetyl-CoA + CO2 + NADH + H+ (R00209, EC 1.2.1.104). Catalysed by pyruvate dehydrogenase E1 component: CARG_07035; dihydrolipoyl dehydrogenase: CARG_00790; pyruvate dehydrogenase E2 component (dihydrolipoyllysine-residue acetyltransferase): CARG_06875.
(4) Enzyme N6-(dihydrolipoyl)lysine <=> Enzyme N6-(lipoyl)lysine. Reaction R07618 (CARG_00790), as in step 6 of module M00009.

[Further reactions]
* Oxaloacetate => Phosphoenolpyruvate. GTP + Oxaloacetate <=> GDP + Phosphoenolpyruvate + CO2 (R00431, EC 4.1.1.32). Catalysed by phosphoenolpyruvate carboxykinase (GTP): CARG_09150.
* Oxaloacetate => Phosphoenolpyruvate. ITP + Oxaloacetate <=> IDP + Phosphoenolpyruvate + CO2 (R00726, EC 4.1.1.32). Catalysed by phosphoenolpyruvate carboxykinase (GTP): CARG_09150.
* Pyruvate => Oxaloacetate. ATP + Pyruvate + HCO3- <=> ADP + Orthophosphate + Oxaloacetate (R00344, EC 6.4.1.1). Catalysed by pyruvate carboxylase: CARG_07765.

[Modules complete in this genome]
* Citrate cycle, first carbon oxidation, oxaloacetate => 2-oxoglutarate (M00010)
* Citrate cycle, second carbon oxidation, 2-oxoglutarate => oxaloacetate (M00011)
* Gluconeogenesis, oxaloacetate => fructose-6P (M00003)
* Citrate cycle (TCA cycle, Krebs cycle) (M00009)
* Pyruvate oxidation, pyruvate => acetyl-CoA (M00307)
